Pyridoxal 5'-phosphate salvage in Mucilaginibacter robiniae

Class: Cofactor metabolism. Proteins placed by automatic annotation (unreviewed entries).

Sub-pathway: pyridoxal 5'-phosphate from pyridoxine 5'-phosphate
Step 1 of 1: pyridoxal 5'-phosphate synthase (EC 1.4.3.5). Genes: pdxH (HH214_19765, A0A7L5E613)
  pyridoxine 5'-phosphate + O2 = pyridoxal 5'-phosphate + H2O2 [RHEA:15149]
  pyridoxamine 5'-phosphate + O2 + H2O = pyridoxal 5'-phosphate + H2O2 + NH4(+) [RHEA:15817]
